Organism: Trochodendron aralioides
Source: MapMan bin assignment (PLAZA 5.0)

Component (1):
TAR374G1229

E2 component Ubc7/13/14 (3):
TAR633G2557, TAR636G2866, TAR623G1577

Adaptor component HRD3 (3):
TAR622G0358, TAR629G0485, TAR629G3071

Substrate recruitment component OS9 (2):
TAR100G0002, TAR170G0003

Plant-specific component EBS7 (2):
TAR383G0036, TAR626G1810

Plant-specific component PAWH (4):
TAR374G0316, TAR375G0521, TAR629G1293, TAR636G0763

MapMan bin: Protein homeostasis > ubiquitin-proteasome system > membrane-associated protein degradation > ER-associated protein degradation (ERAD) > HRD1 E3 ubiquitin ligase complex
Identifier: 19.2.4.2.1
Parent bin: Protein homeostasis > ubiquitin-proteasome system > membrane-associated protein degradation > ER-associated protein degradation (ERAD)
Child terms with annotated genes: Protein homeostasis > ubiquitin-proteasome system > membrane-associated protein degradation > ER-associated protein degradation (ERAD) > HRD1 E3 ubiquitin ligase complex > E3 ubiquitin ligase component HRD1 (1); Protein homeostasis > ubiquitin-proteasome system > membrane-associated protein degradation > ER-associated protein degradation (ERAD) > HRD1 E3 ubiquitin ligase complex > E2 ubiquitin-conjugating component Ubc7/13/14 (3); Protein homeostasis > ubiquitin-proteasome system > membrane-associated protein degradation > ER-associated protein degradation (ERAD) > HRD1 E3 ubiquitin ligase complex > adaptor protein component HRD3 (3); Protein homeostasis > ubiquitin-proteasome system > membrane-associated protein degradation > ER-associated protein degradation (ERAD) > HRD1 E3 ubiquitin ligase complex > substrate recruitment component OS9 (2); Protein homeostasis > ubiquitin-proteasome system > membrane-associated protein degradation > ER-associated protein degradation (ERAD) > HRD1 E3 ubiquitin ligase complex > associated plant-specific component EBS7 (2); Protein homeostasis > ubiquitin-proteasome system > membrane-associated protein degradation > ER-associated protein degradation (ERAD) > HRD1 E3 ubiquitin ligase complex > associated plant-specific component PAWH (4)
